Urea degradation in Streptomyces griseofuscus

Class: Nitrogen metabolism. Proteins placed by automatic annotation (unreviewed entries).

Sub-pathway: CO(2) and NH(3) from urea (urease route)
Step 1 of 1: urease (EC 3.5.1.5). Genes: ureA (CQW44_31140, A0A1X4H3Z3), ureA (CQW44_28245, A0A3R8R946), ureC (CQW44_31150, A0A426RZ75), ureB (CQW44_31145, A0A426RZL8), ureC (CQW44_28240, A0A426S0L1)
  urea + 2 H2O + H(+) = hydrogencarbonate + 2 NH4(+) [RHEA:20557]
